Pathway: Ubiquinone and other terpenoid-quinone biosynthesis - Uncultured Sphingopyxis sp. UC10
KEGG pathway sphu00130
Organism: Uncultured Sphingopyxis sp. UC10 (Prokaryotes > Bacteria > Alphaproteobacteria > Sphingopyxis)
Derived from the reference map by orthology, which does not show that the pathway is active here.
Class: Metabolism > Metabolism of cofactors and vitamins

## Ubiquinone biosynthesis, prokaryotes, chorismate (+ polyprenyl-PP) => ubiquinol (module M00117, partly present)
1. Chorismate <=> 4-Hydroxybenzoate. Reaction R01302. No gene is listed for this step.
2. 4-Hydroxybenzoate + all-trans-Polyprenyl diphosphate => 4-Hydroxy-3-polyprenylbenzoate. all-trans-Polyprenyl diphosphate + 4-Hydroxybenzoate <=> 4-Hydroxy-3-polyprenylbenzoate + Diphosphate (R05000, EC 2.5.1.39). Catalysed by 4-hydroxybenzoate polyprenyltransferase: SPPYR_3271.
3. 4-Hydroxy-3-polyprenylbenzoate => 2-Polyprenylphenol. Reaction R04985. No gene is listed for this step.
4. 2-Polyprenylphenol => 2-Polyprenyl-6-hydroxyphenol. Reaction R08768. No gene is listed for this step.
5. 2-Polyprenyl-6-hydroxyphenol => 2-Polyprenyl-6-methoxyphenol. 2-Polyprenyl-6-hydroxyphenol + S-Adenosyl-L-methionine <=> 2-Polyprenyl-6-methoxyphenol + S-Adenosyl-L-homocysteine (R08769, EC 2.1.1.222). Catalysed by 2-polyprenyl-6-hydroxyphenyl methylase / 3-demethylubiquinone-9 3-methyltransferase: SPPYR_0596, ubiG (SPPYR_0609).
6. 2-Polyprenyl-6-methoxyphenol => 2-Methoxy-6-all-trans-polyprenyl-1,4-benzoquinol. 2-Polyprenyl-6-methoxyphenol + Oxygen <=> 2-Methoxy-6-all-trans-polyprenyl-1,4-benzoquinol + H2O (R12658, EC 1.14.13.-). Catalysed by 2-octaprenyl-6-methoxyphenol hydroxylase: SPPYR_3391.
7. 2-Methoxy-6-all-trans-polyprenyl-1,4-benzoquinol => 5-Methoxy-2-methyl-3-(all-trans-polyprenyl)benzene-1,4-diol. S-Adenosyl-L-methionine + 2-Methoxy-6-all-trans-polyprenyl-1,4-benzoquinol <=> S-Adenosyl-L-homocysteine + 5-Methoxy-2-methyl-3-(all-trans-polyprenyl)benzene-1,4-diol (R09737, EC 2.1.1.201). Catalysed by demethylmenaquinone methyltransferase / 2-methoxy-6-polyprenyl-1,4-benzoquinol methylase: ubiE (SPPYR_3916).
8. 5-Methoxy-2-methyl-3-(all-trans-polyprenyl)benzene-1,4-diol => 3-Demethylubiquinol. 5-Methoxy-2-methyl-3-(all-trans-polyprenyl)benzene-1,4-diol + Reduced acceptor + Oxygen <=> 3-Demethylubiquinol + Acceptor + H2O (R12067, EC 1.14.99.60). Catalysed by 3-demethoxyubiquinol 3-hydroxylase: SPPYR_0061, SPPYR_0303.
9. 3-Demethylubiquinol => Ubiquinol. S-Adenosyl-L-methionine + 3-Demethylubiquinol <=> S-Adenosyl-L-homocysteine + Ubiquinol (R12657, EC 2.1.1.64). Catalysed by 2-polyprenyl-6-hydroxyphenyl methylase / 3-demethylubiquinone-9 3-methyltransferase: SPPYR_0596, ubiG.

## Further reactions
- Demethylmenaquinol => Menaquinol. Demethylmenaquinol + S-Adenosyl-L-methionine <=> Menaquinol + S-Adenosyl-L-homocysteine (R09736, EC 2.1.1.163). Catalysed by demethylmenaquinone methyltransferase / 2-methoxy-6-polyprenyl-1,4-benzoquinol methylase: ubiE.
- Links 2-Polyprenyl-3-methyl-6-methoxy-1,4-benzoquinone and 2-Polyprenyl-3-methyl-5-hydroxy-6-methoxy-1,4-benzoquinone. 2-Polyprenyl-3-methyl-6-methoxy-1,4-benzoquinone + Reduced acceptor + Oxygen <=> 2-Polyprenyl-3-methyl-5-hydroxy-6-methoxy-1,4-benzoquinone + Acceptor + H2O (R08775, EC 1.14.13.-). Catalysed by 3-demethoxyubiquinol 3-hydroxylase: SPPYR_0061, SPPYR_0303.
- 3-(4-Hydroxyphenyl)pyruvate => Homogentisate. 3-(4-Hydroxyphenyl)pyruvate + Oxygen <=> Homogentisate + CO2 (R02521, EC 1.13.11.27). Catalysed by 4-hydroxyphenylpyruvate dioxygenase: hpd (SPPYR_3196).
- 2-Polyprenyl-6-methoxyphenol + Oxygen <=> 2-Polyprenyl-6-methoxy-1,4-benzoquinone + H2O (R08773, EC 1.14.13.-). Catalysed by 2-octaprenyl-6-methoxyphenol hydroxylase: SPPYR_3391.
- 2-Polyprenyl-6-methoxy-1,4-benzoquinone + S-Adenosyl-L-methionine <=> 2-Polyprenyl-3-methyl-6-methoxy-1,4-benzoquinone + S-Adenosyl-L-homocysteine (R08774). Catalysed by demethylmenaquinone methyltransferase / 2-methoxy-6-polyprenyl-1,4-benzoquinol methylase: ubiE.
